L-threonine biosynthesis in Chryseobacterium shigense

Class: Amino-acid biosynthesis. Proteins placed by automatic annotation (unreviewed entries).

Sub-pathway: L-threonine from L-aspartate
Step 1 of 5: aspartate kinase (EC 2.7.2.4). Genes: SAMN05421639_10871 (A0A1N7K5I0), HNP36_001806 (A0A841N6K4)
  L-aspartate + ATP = 4-phospho-L-aspartate + ADP [RHEA:23776]
Step 1 of 5: aspartate kinase (EC 2.7.2.4); homoserine dehydrogenase (EC 1.1.1.3). Genes: SAMN05421639_104379 (A0A1N7IQ70), HNP36_003100 (A0A841NBF3)
  L-aspartate + ATP = 4-phospho-L-aspartate + ADP [RHEA:23776]
  L-homoserine + NAD(+) = L-aspartate 4-semialdehyde + NADH + H(+) [RHEA:15757]
  L-homoserine + NADP(+) = L-aspartate 4-semialdehyde + NADPH + H(+) [RHEA:15761]
Step 2 of 5: aspartate-semialdehyde dehydrogenase (EC 1.2.1.11). Genes: asd (SAMN05421639_103389, A0A1N7IF60), asd (HNP36_002691, A0A841N380)
  L-aspartate 4-semialdehyde + phosphate + NADP(+) = 4-phospho-L-aspartate + NADPH + H(+) [RHEA:24284]
Step 3 of 5: homoserine dehydrogenase (EC 1.1.1.3). Genes: SAMN05421639_103140 (A0A1N7ID65), HNP36_002909 (A0A841N4L4)
  L-homoserine + NAD(+) = L-aspartate 4-semialdehyde + NADH + H(+) [RHEA:15757]
  L-homoserine + NADP(+) = L-aspartate 4-semialdehyde + NADPH + H(+) [RHEA:15761]
Step 4 of 5: homoserine kinase (EC 2.7.1.39). Genes: thrB (SAMN05421639_104380, A0A1N7IQ58), thrB (HNP36_003101, A0A841NIY7)
  L-homoserine + ATP = O-phospho-L-homoserine + ADP + H(+) [RHEA:13985]
Step 5 of 5: threonine synthase (EC 4.2.3.1). Genes: SAMN05421639_104381 (A0A1N7IQH5), HNP36_003102 (A0A841NAE4)
  O-phospho-L-homoserine + H2O = L-threonine + phosphate [RHEA:10840]
